Pathway: Pentose and glucuronate interconversions - Lentibacillus sp. CBA3610
KEGG pathway lex00040
Organism: Lentibacillus sp. CBA3610 (Prokaryotes > Bacteria > Bacilli > Lentibacillus)
Projected from a reference pathway through KEGG orthologs, so not all of it need apply to this organism.
Only part of this genome's gene assignments is listed here.
Class: Metabolism > Carbohydrate metabolism

## Reactions
UDP-glucose <=> UDP-glucuronate. UDP-glucose + H2O + 2 NAD+ <=> UDP-glucuronate + 2 NADH + 2 H+ (R00286, EC 1.1.1.22). Catalysed by UDPglucose 6-dehydrogenase: Len3610_12435.
D-Glucose 1-phosphate => UDP-glucose. UTP + D-Glucose 1-phosphate <=> Diphosphate + UDP-glucose (R00289, EC 2.7.7.9). Catalysed by UTP--glucose-1-phosphate uridylyltransferase: galU (Len3610_12545), galU (Len3610_13305).
2,5-Dioxopentanoate => 2-Oxoglutarate. 2,5-Dioxopentanoate + NAD+ + H2O <=> 2-Oxoglutarate + NADH + H+ (R11768, EC 1.2.1.-). Catalysed by alpha-ketoglutaric semialdehyde dehydrogenase: Len3610_20010.
